Fatty acid biosynthesis in Rhodoplanes roseus

Class: Lipid metabolism. Proteins placed by automatic annotation (unreviewed entries).

Member: enoyl-[acyl-carrier-protein] reductase (NADH) (EC 1.3.1.9). Genes: CH341_31515 (A0A327K8A6), CH341_27305 (A0A327KIY3), CH341_25930 (A0A327KN29), CH341_16815 (A0A327KVP8), CH341_01280 (A0A327L7U5), CH341_01215 (A0A327L8X6)
  a 2,3-saturated acyl-[ACP] + NAD(+) = a (2E)-enoyl-[ACP] + NADH + H(+) [RHEA:10240]
Member: beta-ketoacyl-[acyl-carrier-protein] synthase III (EC 2.3.1.180). Genes: fabH (CH341_08300, A0A327L0M3)
  malonyl-[ACP] + acetyl-CoA + H(+) = 3-oxobutanoyl-[ACP] + CO2 + CoA [RHEA:12080]
Member: 3-hydroxyacyl-[acyl-carrier-protein] dehydratase (EC 4.2.1.59); trans-2-decenoyl-[acyl-carrier-protein] isomerase (EC 5.3.3.14). Genes: fabA (CH341_25940, A0A327KKM9)
  a (3R)-hydroxyacyl-[ACP] = a (2E)-enoyl-[ACP] + H2O [RHEA:13097]
  (3R)-hydroxydecanoyl-[ACP] = (2E)-decenoyl-[ACP] + H2O [RHEA:41860]
  (2E)-decenoyl-[ACP] = (3Z)-decenoyl-[ACP] [RHEA:23568]
Member: 3-oxoacyl-[acyl-carrier-protein] reductase (EC 1.1.1.100). Genes: CH341_20500 (A0A327KSW7)
  a (3R)-hydroxyacyl-[ACP] + NADP(+) = a 3-oxoacyl-[ACP] + NADPH + H(+) [RHEA:17397]
Member: beta-ketoacyl-[acyl-carrier-protein] synthase I (EC 2.3.1.41); beta-ketoacyl-[acyl-carrier-protein] synthase II (EC 2.3.1.179). Genes: fabF (CH341_20490, A0A327L2U3)
  a fatty acyl-[ACP] + malonyl-[ACP] + H(+) = a 3-oxoacyl-[ACP] + holo-[ACP] + CO2 [RHEA:22836]
  (9Z)-hexadecenoyl-[ACP] + malonyl-[ACP] + H(+) = 3-oxo-(11Z)-octadecenoyl-[ACP] + holo-[ACP] + CO2 [RHEA:55040]
Other members. Genes: acpP (CH341_20495, A0A327KT57), accB (CH341_22135, A0A327KVL8)
